A KEGG organism pathway
Organism: Streptomyces prasinus (Prokaryotes > Bacteria > Actinomycetota > Streptomyces)
Derived from the reference map by orthology, which does not show that the pathway is active here.

Reactions:
- 4,5-Dihydroxyphthalate => 3,4-Dihydroxybenzoate. 4,5-Dihydroxyphthalate <=> 3,4-Dihydroxybenzoate + CO2 (R01635, EC 4.1.1.55). Catalysed by 4,5-dihydroxyphthalate decarboxylase: CP972_27990, CP972_28105.
- 3,4-Dihydroxybenzoate => 3-Carboxy-cis,cis-muconate. 3,4-Dihydroxybenzoate + Oxygen <=> 3-Carboxy-cis,cis-muconate (R01631, EC 1.13.11.3). Catalysed by protocatechuate 3,4-dioxygenase, alpha subunit: pcaG (CP972_30745); protocatechuate 3,4-dioxygenase, beta subunit: pcaH (CP972_30750).
- 4-Hydroxyphthalate => 3-Hydroxybenzoate. 4-Hydroxyphthalate <=> 3-Hydroxybenzoate + CO2 (R05375, EC 4.1.1.55). Catalysed by 4,5-dihydroxyphthalate decarboxylase: CP972_27990, CP972_28105.

This pathway is Polycyclic aromatic hydrocarbon degradation - Streptomyces prasinus.
KEGG pathway spra00624
Class: Metabolism > Xenobiotics biodegradation and metabolism
